# External stimuli response > pathogen > defense mechanisms > systemic acquired resistance (SAR) > pipecolic acid metabolism > pipecolate N-hydroxylase (FMO1)

Organism: Punica granatum
Source: MapMan bin assignment (PLAZA 5.0)

Genes assigned to this bin (2):
- PGR142G3528
- PGR142G0449

Identifier: 26.9.3.1.5.3
Parent bin: External stimuli response > pathogen > defense mechanisms > systemic acquired resistance (SAR) > pipecolic acid metabolism
